Organism: Streptomyces kanasensis. Proteins placed by automatic annotation (unreviewed entries).

Member. Genes: ATE80_16380 (A0A100Y544)
  a CDP-1,2-diacyl-sn-glycerol + 1D-myo-inositol 3-phosphate = a 1,2-diacyl-sn-glycero-3-phospho-(1D-myo-inositol-3-phosphate) + CMP + H(+) [RHEA:60504]
  1,2-di-(9Z-octadecenoyl)-sn-glycero-3-cytidine-5'-diphosphate + 1D-myo-inositol 3-phosphate = 1,2-di-(9Z-octadecenoyl)-sn-glycero-3-phospho-(1D-myo-inositol-3-phosphate) + CMP + H(+) [RHEA:61216]

Pathway: phosphatidylinositol phosphate biosynthesis (phospholipid metabolism) in Streptomyces kanasensis.
